Pathway: Virion - Herpesvirus - Mizuhopecten yessoensis (Yesso scallop)
KEGG pathway myi03266
Organism: Mizuhopecten yessoensis (Yesso scallop) (Eukaryotes > Animals > other Protostomes > Mollusks)
Genes are placed on KEGG's reference pathway by orthology. The organism may not use every step.
Class: Genetic Information Processing > Information processing in viruses

Genes
- 110459151: insulin-degrading enzyme-like isoform X1 [K01408; EC 3.4.24.56]
- 110455364: insulin-degrading enzyme-like isoform X1 [K01408; EC 3.4.24.56]
- 110447696: cation-independent mannose-6-phosphate receptor-like [K06564]
